Protein biosynthesis > translation initiation > Pre-Initiation Complex (PIC) module > eIF2 Met-tRNA binding factor activity > eIF2-alpha kinase (GCN2)
Fragaria vesca, MapMan bin assignment (PLAZA 5.0)

Identifier: 17.4.1.2.5
Parent bin: Protein biosynthesis > translation initiation > Pre-Initiation Complex (PIC) module > eIF2 Met-tRNA binding factor activity

Genes assigned to this bin (1):
- FvH4_4g10800
